Organism: Gossypium raimondii
Source: PlantRegMap
Method: promoter scan with the factor's binding motif, no further support

Genes with the motif in their promoter (646):
Gorai.001G016200, Gorai.001G024100, Gorai.001G027600, Gorai.001G035700, Gorai.001G054200, Gorai.001G058800, Gorai.001G065400, Gorai.001G073400, Gorai.001G077500, Gorai.001G083300, Gorai.001G098900, Gorai.001G107900, Gorai.001G109600, Gorai.001G112700, Gorai.001G117400, Gorai.001G123300, Gorai.001G127100, Gorai.001G127900, Gorai.001G128100, Gorai.001G129600, Gorai.001G138000, Gorai.001G149400, Gorai.001G149900, Gorai.001G158000, Gorai.001G162600,
Gorai.001G164800, Gorai.001G167400, Gorai.001G167600, Gorai.001G175900, Gorai.001G195200, Gorai.001G199300, Gorai.001G200000, Gorai.001G201900, Gorai.001G208600, Gorai.001G221200, Gorai.001G233400, Gorai.001G238400, Gorai.001G239300, Gorai.001G239600, Gorai.001G244100, Gorai.001G266500, Gorai.001G269700, Gorai.001G273700, Gorai.002G003900, Gorai.002G009500, Gorai.002G015600, Gorai.002G029400, Gorai.002G031300, Gorai.002G033000, Gorai.002G050700,
Gorai.002G057000, Gorai.002G063800, Gorai.002G064500, Gorai.002G068500, Gorai.002G075800, Gorai.002G078500, Gorai.002G083000, Gorai.002G084500, Gorai.002G085200, Gorai.002G087400, Gorai.002G107200, Gorai.002G108400, Gorai.002G110000, Gorai.002G119600, Gorai.002G125500, Gorai.002G126200, Gorai.002G133600, Gorai.002G141700, Gorai.002G141900, Gorai.002G149300, Gorai.002G153200, Gorai.002G156000, Gorai.002G156100, Gorai.002G165800, Gorai.002G170400,
Gorai.002G171300, Gorai.002G171900, Gorai.002G172300, Gorai.002G175600, Gorai.002G192000, Gorai.002G200600, Gorai.002G206400, Gorai.002G207300, Gorai.002G214400, Gorai.002G226400, Gorai.002G243100, Gorai.002G245600, Gorai.002G254000, Gorai.002G257100, Gorai.002G263500, Gorai.002G264600, Gorai.002G268300, Gorai.003G001800, Gorai.003G003000, Gorai.003G003600, Gorai.003G007200, Gorai.003G008000, Gorai.003G008200, Gorai.003G018600, Gorai.003G021300,
Gorai.003G026200, Gorai.003G049700, Gorai.003G057700, Gorai.003G060200, Gorai.003G076300, Gorai.003G079300, Gorai.003G081100, Gorai.003G082400, Gorai.003G082800, Gorai.003G083100, Gorai.003G089000, Gorai.003G091200, Gorai.003G091300, Gorai.003G092600, Gorai.003G092800, Gorai.003G093700, Gorai.003G097500, Gorai.003G100500, Gorai.003G106400, Gorai.003G112600, Gorai.003G114200, Gorai.003G117300, Gorai.003G121500, Gorai.003G124300, Gorai.003G154300,
Gorai.003G158800, Gorai.003G159400, Gorai.003G176100, Gorai.003G182100, Gorai.004G003000, Gorai.004G007900, Gorai.004G031700, Gorai.004G036600, Gorai.004G046000, Gorai.004G054400, Gorai.004G061000, Gorai.004G086700, Gorai.004G090800, Gorai.004G092600, Gorai.004G094000, Gorai.004G100800, Gorai.004G106400, Gorai.004G111600, Gorai.004G113000, Gorai.004G115900, Gorai.004G118400, Gorai.004G131900, Gorai.004G134000, Gorai.004G134500, Gorai.004G136700,
Gorai.004G151600, Gorai.004G153700, Gorai.004G160400, Gorai.004G160500, Gorai.004G161500, Gorai.004G164000, Gorai.004G180200, Gorai.004G180400, Gorai.004G182600, Gorai.004G184300, Gorai.004G192500, Gorai.004G193000, Gorai.004G197700, Gorai.004G201100, Gorai.004G206000, Gorai.004G213700, Gorai.004G216100, Gorai.004G220200, Gorai.004G223100, Gorai.004G225600, Gorai.004G226500, Gorai.004G234900, Gorai.004G250100, Gorai.004G255800, Gorai.004G258600,
Gorai.004G271600, Gorai.004G271800, Gorai.004G275800, Gorai.004G279200, Gorai.004G287200, Gorai.004G292600, Gorai.005G000800, Gorai.005G010100, Gorai.005G014200, Gorai.005G015100, Gorai.005G021100, Gorai.005G026700, Gorai.005G034200, Gorai.005G036800, Gorai.005G045000, Gorai.005G057500, Gorai.005G060600, Gorai.005G061300, Gorai.005G065300, Gorai.005G065900, Gorai.005G078700, Gorai.005G084600, Gorai.005G086700, Gorai.005G090700, Gorai.005G093700,
Gorai.005G094600, Gorai.005G101700, Gorai.005G103700, Gorai.005G117100, Gorai.005G118100, Gorai.005G118900, Gorai.005G123800, Gorai.005G127500, Gorai.005G137600, Gorai.005G145700, Gorai.005G149200, Gorai.005G153200, Gorai.005G156300, Gorai.005G157500, Gorai.005G159200, Gorai.005G168000, Gorai.005G176600, Gorai.005G178900, Gorai.005G183000, Gorai.005G183300, Gorai.005G184500, Gorai.005G209800, Gorai.005G217500, Gorai.005G218600, Gorai.005G230600,
Gorai.005G236000, Gorai.005G243100, Gorai.005G243900, Gorai.005G258800, Gorai.005G264600, Gorai.006G002900, Gorai.006G019900, Gorai.006G020200, Gorai.006G028300, Gorai.006G029100, Gorai.006G029300, Gorai.006G029500, Gorai.006G030300, Gorai.006G031900, Gorai.006G041300, Gorai.006G043700, Gorai.006G046500, Gorai.006G049100, Gorai.006G049900, Gorai.006G052600, Gorai.006G068700, Gorai.006G071200, Gorai.006G071700, Gorai.006G074800, Gorai.006G080300,
Gorai.006G080700, Gorai.006G085300, Gorai.006G088600, Gorai.006G094100, Gorai.006G110300, Gorai.006G118400, Gorai.006G130100, Gorai.006G132900, Gorai.006G153900, Gorai.006G167000, Gorai.006G170300, Gorai.006G172000, Gorai.006G179200, Gorai.006G201000, Gorai.006G201600, Gorai.006G207600, Gorai.006G208400, Gorai.006G222400, Gorai.006G232200, Gorai.006G232500, Gorai.006G233000, Gorai.006G233100, Gorai.006G233200, Gorai.006G233800, Gorai.006G239000,
Gorai.006G239700, Gorai.006G250100, Gorai.006G253300, Gorai.006G258100, Gorai.006G259700, Gorai.006G267000, Gorai.007G000500, Gorai.007G015300, Gorai.007G019300, Gorai.007G025900, Gorai.007G029900, Gorai.007G040100, Gorai.007G042000, Gorai.007G043400, Gorai.007G044800, Gorai.007G050400, Gorai.007G051800, Gorai.007G057300, Gorai.007G059600, Gorai.007G070400, Gorai.007G082700, Gorai.007G086200, Gorai.007G092000, Gorai.007G097400, Gorai.007G097600,
Gorai.007G113900, Gorai.007G128700, Gorai.007G130600, Gorai.007G142900, Gorai.007G144100, Gorai.007G144600, Gorai.007G152000, Gorai.007G153900, Gorai.007G155200, Gorai.007G159700, Gorai.007G163800, Gorai.007G164600, Gorai.007G171900, Gorai.007G173600, Gorai.007G189800, Gorai.007G196800, Gorai.007G198500, Gorai.007G201900, Gorai.007G204300, Gorai.007G207000, Gorai.007G207700, Gorai.007G212100, Gorai.007G212500, Gorai.007G214500, Gorai.007G215900,
Gorai.007G218400, Gorai.007G221000, Gorai.007G221500, Gorai.007G224800, Gorai.007G226400, Gorai.007G226800, Gorai.007G234300, Gorai.007G245600, Gorai.007G256100, Gorai.007G256300, Gorai.007G256700, Gorai.007G257900, Gorai.007G258500, Gorai.007G262900, Gorai.007G263700, Gorai.007G265800, Gorai.007G271600, Gorai.007G272600, Gorai.007G274900, Gorai.007G303500, Gorai.007G303800, Gorai.007G312600, Gorai.007G316000, Gorai.007G333400, Gorai.007G341700,
Gorai.007G367000, Gorai.007G371700, Gorai.007G373500, Gorai.007G376100, Gorai.007G376200, Gorai.008G005900, Gorai.008G008200, Gorai.008G016400, Gorai.008G035800, Gorai.008G037900, Gorai.008G053200, Gorai.008G054400, Gorai.008G072500, Gorai.008G072600, Gorai.008G077200, Gorai.008G078900, Gorai.008G084100, Gorai.008G093400, Gorai.008G105100, Gorai.008G115200, Gorai.008G116000, Gorai.008G128700, Gorai.008G131800, Gorai.008G133100, Gorai.008G142900,
Gorai.008G153600, Gorai.008G156400, Gorai.008G157300, Gorai.008G159700, Gorai.008G166700, Gorai.008G173400, Gorai.008G187900, Gorai.008G195100, Gorai.008G196600, Gorai.008G217100, Gorai.008G217900, Gorai.008G219400, Gorai.008G221200, Gorai.008G224500, Gorai.008G233400, Gorai.008G241100, Gorai.008G244600, Gorai.008G253500, Gorai.008G256900, Gorai.008G261400, Gorai.008G262400, Gorai.008G263000, Gorai.008G263300, Gorai.008G263400, Gorai.008G266700,
Gorai.008G299000, Gorai.009G006000, Gorai.009G007400, Gorai.009G009000, Gorai.009G022300, Gorai.009G026000, Gorai.009G027900, Gorai.009G038200, Gorai.009G038800, Gorai.009G044100, Gorai.009G047300, Gorai.009G047800, Gorai.009G051700, Gorai.009G054000, Gorai.009G057700, Gorai.009G062900, Gorai.009G063500, Gorai.009G066100, Gorai.009G066600, Gorai.009G070900, Gorai.009G076200, Gorai.009G083100, Gorai.009G090600, Gorai.009G092500, Gorai.009G096500,
Gorai.009G104100, Gorai.009G108700, Gorai.009G142200, Gorai.009G147200, Gorai.009G157300, Gorai.009G158600, Gorai.009G161900, Gorai.009G166600, Gorai.009G176300, Gorai.009G181300, Gorai.009G188300, Gorai.009G194300, Gorai.009G194400, Gorai.009G199400, Gorai.009G207200, Gorai.009G223600, Gorai.009G230700, Gorai.009G235200, Gorai.009G237700, Gorai.009G238300, Gorai.009G238800, Gorai.009G240300, Gorai.009G240900, Gorai.009G244700, Gorai.009G248200,
Gorai.009G249900, Gorai.009G270000, Gorai.009G271900, Gorai.009G282200, Gorai.009G283200, Gorai.009G285100, Gorai.009G306600, Gorai.009G306700, Gorai.009G310500, Gorai.009G312900, Gorai.009G322700, Gorai.009G326100, Gorai.009G332400, Gorai.009G345500, Gorai.009G346400, Gorai.009G362700, Gorai.009G363900, Gorai.009G373900, Gorai.009G390200, Gorai.009G391600, Gorai.009G398600, Gorai.009G399300, Gorai.009G406200, Gorai.009G408200, Gorai.009G413100,
Gorai.009G414800, Gorai.009G418600, Gorai.009G422400, Gorai.009G432100, Gorai.009G434700, Gorai.009G436300, Gorai.010G006400, Gorai.010G026000, Gorai.010G026500, Gorai.010G035600, Gorai.010G048000, Gorai.010G060500, Gorai.010G063600, Gorai.010G073100, Gorai.010G076600, Gorai.010G076700, Gorai.010G080300, Gorai.010G082700, Gorai.010G092300, Gorai.010G095300, Gorai.010G096000, Gorai.010G100200, Gorai.010G105300, Gorai.010G120600, Gorai.010G137200,
Gorai.010G138500, Gorai.010G140200, Gorai.010G140800, Gorai.010G146900, Gorai.010G159400, Gorai.010G165400, Gorai.010G175100, Gorai.010G179600, Gorai.010G183500, Gorai.010G188800, Gorai.010G188900, Gorai.010G205400, Gorai.010G221500, Gorai.010G221700, Gorai.010G223000, Gorai.010G228100, Gorai.010G231600, Gorai.010G255100, Gorai.011G008700, Gorai.011G016400, Gorai.011G035700, Gorai.011G039400, Gorai.011G040300, Gorai.011G047100, Gorai.011G054000,
Gorai.011G055600, Gorai.011G063200, Gorai.011G077300, Gorai.011G087400, Gorai.011G096500, Gorai.011G109100, Gorai.011G120400, Gorai.011G122700, Gorai.011G122800, Gorai.011G135500, Gorai.011G138900, Gorai.011G143500, Gorai.011G158700, Gorai.011G158800, Gorai.011G159000, Gorai.011G165200, Gorai.011G166300, Gorai.011G178000, Gorai.011G179700, Gorai.011G183100, Gorai.011G185700, Gorai.011G186700, Gorai.011G187900, Gorai.011G191900, Gorai.011G193000,
Gorai.011G193500, Gorai.011G195400, Gorai.011G197500, Gorai.011G199600, Gorai.011G204700, Gorai.011G207200, Gorai.011G208500, Gorai.011G214400, Gorai.011G239700, Gorai.011G240000, Gorai.011G241200, Gorai.011G265100, Gorai.011G271000, Gorai.011G279400, Gorai.011G280700, Gorai.012G001500, Gorai.012G030100, Gorai.012G030800, Gorai.012G042000, Gorai.012G051100, Gorai.012G059000, Gorai.012G060800, Gorai.012G061100, Gorai.012G061600, Gorai.012G063400,
Gorai.012G069400, Gorai.012G069500, Gorai.012G079700, Gorai.012G081000, Gorai.012G083000, Gorai.012G085200, Gorai.012G086800, Gorai.012G091600, Gorai.012G094400, Gorai.012G101800, Gorai.012G109000, Gorai.012G109200, Gorai.012G116200, Gorai.012G119800, Gorai.012G122000, Gorai.012G122900, Gorai.012G126300, Gorai.012G156800, Gorai.012G163300, Gorai.012G164300, Gorai.012G165000, Gorai.012G165500, Gorai.012G186100, Gorai.012G186900, Gorai.012G187000,
Gorai.013G004300, Gorai.013G012500, Gorai.013G017700, Gorai.013G022100, Gorai.013G025800, Gorai.013G028800, Gorai.013G034100, Gorai.013G043700, Gorai.013G046100, Gorai.013G057200, Gorai.013G062300, Gorai.013G065400, Gorai.013G071400, Gorai.013G072600, Gorai.013G080600, Gorai.013G081200, Gorai.013G083400, Gorai.013G089800, Gorai.013G090800, Gorai.013G091800, Gorai.013G097600, Gorai.013G099500, Gorai.013G104800, Gorai.013G106200, Gorai.013G121900,
Gorai.013G130300, Gorai.013G131800, Gorai.013G131900, Gorai.013G137500, Gorai.013G137600, Gorai.013G175200, Gorai.013G188900, Gorai.013G209500, Gorai.013G222400, Gorai.013G230200, Gorai.013G235100, Gorai.013G236900, Gorai.013G238300, Gorai.013G255400, Gorai.013G257300, Gorai.013G258700, Gorai.013G263700, Gorai.013G264700, Gorai.N009400, Gorai.N014200, Gorai.N027600

Regulon: Gorai.007G079300 targets
